# Nitrogen metabolism - Gardnerella piotii
KEGG pathway gpt00910
Organism: Gardnerella piotii (Prokaryotes > Bacteria > Actinomycetota > Gardnerella)
Derived from the reference map by orthology, which does not show that the pathway is active here.
Only part of this genome's gene assignments is listed here.
Class: Metabolism > Energy metabolism

## Reactions
* Ammonia => L-Glutamine. ATP + L-Glutamate + Ammonia <=> ADP + Orthophosphate + L-Glutamine (R00253, EC 6.3.1.2). Catalysed by glutamine synthetase: glnA (K9E43_01665), glnA (K9E43_02085).
